AMP biosynthesis via salvage pathway in Kaistella chaponensis

Class: Purine metabolism. Proteins placed by automatic annotation (unreviewed entries).

Sub-pathway: AMP from ADP
Step 1 of 1: adenylate kinase (EC 2.7.4.3). Genes: adk (SAMN05421789_1095, A0A1N7MJ22)
  AMP + ATP = 2 ADP [RHEA:12973]

Sub-pathway: AMP from adenine
Step 1 of 1: adenine phosphoribosyltransferase (EC 2.4.2.7). Genes: apt (SAMN05421789_1056, A0A1N7LCR2)
  AMP + diphosphate = 5-phospho-alpha-D-ribose 1-diphosphate + adenine [RHEA:16609]
